One subsystem of EMBL GEMs Hippea maritima DSM 10411, a genome-scale metabolic model of Hippea maritima DSM 10411: 3 reactions and 2 genes.
The model file names no subsystems; reactions are grouped by the subsystem or pathway that their identifiers have in BiGG, VMH, KEGG or MetaCyc, so a group may be only a fragment of its pathway.

1. Fatty acid  CoA ligase  hexadecanoate, EC 6.2.1.3
   ATP + CoA + Hexadecanoate (n-C16:0) -> AMP + Palmitoyl-CoA (n-C16:0CoA) + Diphosphate  (cytosol)
   Genes: WP_013681397.1 or WP_013682510.1

2. Fatty acid  CoA ligase  hexadecenoate
   ATP + CoA + Hexadecenoate (n-C16:1) -> AMP + Hexadecenoyl-CoA (n-C16:1CoA) + Diphosphate  (cytosol)
   Genes: WP_013681397.1 or WP_013682510.1

3. Fatty acid  CoA ligase  octadecenoate
   ATP + CoA + Octadecenoate (n-C18:1) -> AMP + Octadecenoyl-CoA (n-C18:1CoA) + Diphosphate  (cytosol)
   Genes: WP_013681397.1 or WP_013682510.1

Genes: WP_013681397.1, WP_013682510.1

Subsystem: Fatty acid activation